Folate Metabolism in Acetobacter aceti TMW2 1153
Subsystem of EMBL GEMs Acetobacter aceti TMW2 1153, a genome-scale metabolic model of Acetobacter aceti TMW2 1153. It holds 9 reactions and 9 genes.
The model file names no subsystems; reactions are grouped by the subsystem or pathway that their identifiers have in BiGG, VMH, KEGG or MetaCyc, so a group may be only a fragment of its pathway.

1. Glycolaldehyde dehydrogenase, EC 1.2.1.21
   Glycolaldehyde + H2O + NAD+ => Glycolate + 2 H+ + NADH  (cytosol)
   Genes: WP_077814477.1

2. 2-amino-4-hydroxy-6-hydroxymethyldihydropteridine diphosphokinase
   ATP + 2 Amino 4 hydroxy 6 hydroxymethyl 7 8 dihydropteridine => AMP + H+ + 2 Amino 4 hydroxy 6 hydroxymethyl 7 8 dihydropteridine diphosphate  (cytosol)
   Genes: WP_077813481.1

3. Dihydropteroate synthase, EC 2.5.1.15
   4-Aminobenzoate + 2 Amino 4 hydroxy 6 hydroxymethyl 7 8 dihydropteridine diphosphate => Dihydropteroate + Diphosphate  (cytosol)
   Genes: WP_077812918.1 or WP_077813481.1

4. Methylenetetrahydrofolate dehydrogenase (NADP), EC 1.5.1.5
   5,10-Methylenetetrahydrofolate + NADP+ <=> 5,10-Methenyltetrahydrofolate + NADPH  (cytosol)
   Genes: WP_077811447.1 or WP_077811857.1

5. Methenyltetrahydrofolate cyclohydrolase, EC 3.5.4.9
   H2O + 5,10-Methenyltetrahydrofolate <=> 10-Formyltetrahydrofolate + H+  (cytosol)
   Genes: WP_077811447.1 or WP_077811857.1

6. Formyltetrahydrofolate deformylase, EC 3.5.1.10
   10-Formyltetrahydrofolate + H2O => Formate + H+ + 5,6,7,8-Tetrahydrofolate  (cytosol)
   Genes: WP_077811856.1

7. Tetrahydrofolate aminomethyltransferase, EC 2.1.2.10
   H2O + 5,10-Methenyltetrahydrofolate => 5-Formyltetrahydrofolate + H+  (cytosol)
   Genes: WP_077813701.1

8. Aminomethyltransferase, EC 2.1.2.10
   5-Formyltetrahydrofolate + H+ => H2O + 5,10-Methenyltetrahydrofolate  (cytosol)
   Genes: WP_077811864.1 or WP_077814333.1

9. 5-Formyltetrahydrofolate, EC 2.1.2.5
   5-Formyltetrahydrofolate + L-Glutamate + H+ => 5,6,7,8-Tetrahydrofolate + N-Formyl-L-glutamate  (cytosol)